2763656.3 (emmamglass/ProbioticsAndWomensHealth): Pantothenate and CoA biosynthesis
Organism: Guopingia tenuis
11 reactions and 9 genes.
The model file names no subsystems; reactions are grouped by the subsystem or pathway that their identifiers have in BiGG, VMH, KEGG or MetaCyc, so a group may be only a fragment of its pathway.
Gene identifiers with a prefix, such as cfm:BJL90_11850, appear to be sequence matches in KEGG and can belong to other species.

1. (R)-Pantoate:NADP+ 2-oxidoreductase, EC 1.1.1.169
   Pantoate + NADP <=> 2-Dehydropantoate + NADPH + H+  (cytosol)
   Genes: cfm:BJL90_11850

2. CoA:apo-[acyl-carrier-protein] pantetheinephosphotransferase, EC 2.7.8.-, 2.7.8.7
   apo-ACP + CoA <=> ACP + Adenosine 3-5-bisphosphate  (cytosol)
   Genes: csg:Cylst_2527

3. Acetolactate Synthase, EC 2.2.1.6
   2 Pyruvate + H+ => ALCTT + CO2  (cytosol)
   Genes: ccel:CCDG5_1119 or cmiu:B1H56_08535

4. ATP:pantothenate 4'-phosphotransferase, EC 2.7.1.33, 2.7.1.34
   Pantetheine + ATP <=> Phosphopantetheine + ADP + H+  (cytosol)
   Genes: cmiu:B1H56_07745

5. Dephospho-CoA nucleotidohydrolase, EC 3.6.1.9
   Dephospho-CoA + H2O <=> Phosphopantetheine + AMP + 2 H+  (cytosol)
   Genes: amu:Amuc_0571

6. Pantetheine-Phosphate Adenylyltransferase, EC 2.7.7.3
   ATP + Phosphopantetheine => PPi + Dephospho-CoA  (cytosol)
   Genes: mhd:Marky_1342

7. Dephospho-Coa Kinase, EC 2.7.1.24
   ATP + Dephospho-CoA => ADP + CoA + H+  (cytosol)
   Genes: toc:Toce_1652

8. ATP:pantothenate 4'-phosphotransferase, EC 2.7.1.33
   PAN + ATP <=> ADP + H+ + 4-phosphopantothenate  (cytosol)
   Genes: cmiu:B1H56_07745

9. (R)-4'-Phosphopantothenate:L-Cysteine Ligase, EC 6.3.2.5
   4-phosphopantothenate + CTP + L-Cysteine => PPi + CMP + 2 H+ + (R)-4'-Phosphopantothenoyl-L-cysteine  (cytosol)
   Genes: cmiu:B1H56_04240

10. N-[(R)-4'-Phosphopantothenoyl]-L-cysteine carboxy-lyase, EC 4.1.1.36
   (R)-4'-Phosphopantothenoyl-L-cysteine + H+ => CO2 + Phosphopantetheine  (cytosol)
   Genes: cmiu:B1H56_04240

11. ATP:pantothenate 4'-phosphotransferase, EC 2.7.1.33
   N-Pantothenoylcysteine + ATP <=> ADP + H+ + (R)-4'-Phosphopantothenoyl-L-cysteine  (cytosol)
   Genes: cmiu:B1H56_07745

Genes: cfm:BJL90_11850, csg:Cylst_2527, ccel:CCDG5_1119, cmiu:B1H56_08535, amu:Amuc_0571, cmiu:B1H56_04240, cmiu:B1H56_07745, mhd:Marky_1342, toc:Toce_1652